Vitamin digestion and absorption - Globicephala melas (long-finned pilot whale)
KEGG pathway gmf04977
Organism: Globicephala melas (long-finned pilot whale) (Eukaryotes > Animals > Mammals > Artiodactyla)
Derived from the reference map by orthology, which does not show that the pathway is active here.
Class: Organismal Systems > Digestive system

Interactions and regulation (reference wiring, genes placed by orthology)
  Key: -> activation, -| inhibition, => induced expression, =| repressed expression, --- binding, -+- dissociation, ..> indirect effect, -/- lost interaction, ... state change.
  CUBN --- AMN
  Cyanocobalamin/Methylcobalamin/Cobamide coenzyme --- the complex of CBLIF + CUBN
  CBLIF --- Cyanocobalamin/Methylcobalamin/Cobamide coenzyme
  CBLIF -+- Cyanocobalamin/Methylcobalamin/Cobamide coenzyme
  Cyanocobalamin/Methylcobalamin/Cobamide coenzyme --- MMACHC
  TCN2 --- Cyanocobalamin/Methylcobalamin/Cobamide coenzyme
  Retinol --- RBP2

Genes
  LRAT (115864501): phosphatidylcholine-retinol O-acyltransferase [K00678; EC 2.3.1.135]
  BTD (115863479): biotinidase [K01435; EC 3.5.1.12]
  ABCC1 (115867688): ATP-binding cassette, subfamily C (CFTR/MRP), member 1 [K05665; EC 7.6.2.3]
  ABCD4 (115839699): (RefSeq) lysosomal cobalamin transporter ABCD4 isoform X1 [K05678; EC 7.6.2.8]
  APOA1 (115841379): apolipoprotein A-I [K08757]
  APOA4 (115841368): apolipoprotein A-IV [K08760]
  AWAT2 (115850032): diacylglycerol O-acyltransferase 2-like protein 4 [K11156; EC 2.3.1.75, 2.3.1.76]
  SCARB1 (115855186): (RefSeq) scavenger receptor class B member 1 isoform X1 [K13885]
  115843396: pancreatic triacylglycerol lipase [K14073; EC 3.1.1.3]
  SLC5A6 (115854216): solute carrier family 5 (sodium-dependent multivitamin transporter), member 6 [K14386]
  APOB (115854279): (RefSeq) apolipoprotein B-100 [K14462]
  FOLH1 (115849926): glutamate carboxypeptidase II (folate hydrolase 1) [K14592; EC 3.4.17.21]
  SLC19A1 (115841563): solute carrier family 19 (folate transporter), member 1 [K14609]
  SLC19A2 (115863070): solute carrier family 19 (thiamine transporter), member 2/3 [K14610]
  SLC19A3 (115863971): solute carrier family 19 (thiamine transporter), member 2/3 [K14610]
  115851710: solute carrier family 23 (nucleobase transporter), member 1 [K14611]
  SLC23A1 (115860061): solute carrier family 23 (nucleobase transporter), member 1 [K14611]
  SLC46A1 (115856065): MFS transporter, PCFT/HCP family, solute carrier family 46 (folate transporter), member 1 [K14613]
  CBLIF (115848524): gastric intrinsic factor [K14615]
  CUBN (115840008): cubilin [K14616]
  LMBRD1 (115854744): (RefSeq) lysosomal cobalamin transport escort protein LMBD1 isoform X1 [K14617]
  MMACHC (115860346): cyanocobalamin reductase (cyanide-eliminating) / alkylcobalamin dealkylase [K14618; EC 1.16.1.6, 2.5.1.151]
  TCN2 (115855477): transcobalamin-2 [K14619]
  SLC52A3 (115839377): riboflavin transporter 2 [K14620]
  PLB1 (115854175): (RefSeq) phospholipase B1, membrane-associated isoform X2 [K14621; EC 3.1.1.4, 3.1.1.5]
  RBP2 (115862039): retinol binding protein 2 [K14622]
  AMN (115867204): protein amnionless [K18259]
